L-tryptophan degradation VI (via tryptamine)

Organism: Oryza punctata
Source: OpunctataCyc enzyme list, placed on PMN pathways by enzyme name (computationally predicted pathway/genome database)

Identifier: PWY-3181
Pathway class: Alkaloid Biosynthesis; Nitrogen-Containing Secondary Compound Biosynthesis; L-tryptophan Degradation
Linked pathways: tryptamine -> tryptamine + secologanin <=> 3-α(S)-strictosidine + H2O
Evidence in the reference record: experimental
References: PMID 4036551

Summary (from the reference record of this pathway):
Tryptamine is an important molecule in eukaryotes. In mammals, tryptamine is an endogenous neuroactive metabolite of tryptophan, with behavioral, physiological and pharmacological effects [PMID 8098507]. In plants, tryptamine is a merging point of primary and secondary metabolism. Tryptamine, which is derived from tryptophan by the action of tryptophan decarboxylase, provides the indole unit of monoterpenoid-indole and derived alkaloids, many of which are psychoactive [PMID 8868227, 9490777]. Tryptophan decarboxylase has been cloned from Catharanthus roseus, and overexpressed in Nicotiana tabacum; it resulted in high tryptamine levels, and resistance to whitefly [PMID 12228625]. The pathway is widely spread in plants and fungi [PMID 8868227], but little information is available about tryptamine in bacterial metabolism. Mitoma and Udenfriend [PMID 14423022] have demonstrated that strains of Streptococcus faecalis possess tryptophan decarboxylase activity, transforming tryptophan to tryptamine. However, since their enzyme preparation also had tyrosine and phenylalanine decarboxylase activity, and taking into account the very high Km that enzyme had for tryptophan (13 mM), they were not sure whether tryptophan decarboxylation in that organism was a result of a distinct enzyme or an activity of aromatic L-amino acid decarboxylase (EC 4.1.1.28). Perley and Stowe [PMID 4960870] demonstrated production of tryptamine from tryptophan by Bacillus cereus strain KVT. The enzyme required pyridoxal phosphate as a cofactor, and had an optimum pH of 8.0. Buki et al [PMID 4036551] isolated and partially purified a tryptophan decarboxylase from another Bacillus strain. Nakazawa et al detected an aromatic L-amino acid decarboxylase in several bacterial species, which was highly active against tryptophan, forming tryptamine [PMID 4441405]. The highest activity was detected in several Micrococcus species. The carboxylase was produced constitutively, but was repressed by high concentrations of tryptamine. It has been suggested that the soil bacterium Azospirillum brasilense, which lives in association with the roots of grasses and cereals, possesses a pathway for the production of IAA from tryptophan via tryptamine [PMID 11129057]. The organism was able to convert tryptamine, which was added to the growth medium, to IAA, but no enzyme has been identified.

Reactions in order:
1. L-tryptophan + H+ => tryptamine + CO2 (EC 4.1.1.28, 4.1.1.105; AROMATIC-L-AMINO-ACID-DECARBOXYLASE-RXN)
   enzyme: L-tryptophan decarboxylase, encoded by OPUNC08G02330, OPUNC08G02340
2. tryptamine + H2O + dioxygen => ammonium + (indol-3-yl)acetaldehyde + hydrogen peroxide (EC 1.4.3.4; RXN-1401)
   no enzyme is linked to this step in the database
3. (indol-3-yl)acetaldehyde + dioxygen + H2O => H+ + (indol-3-yl)acetate + hydrogen peroxide (EC 1.2.3.7; INDOLE-3-ACETALDEHYDE-OXIDASE-RXN)
   enzyme: (indol-3-yl)acetaldehyde:oxygen oxidoreductase, encoded by OPUNC10G01430, OPUNC03G33900, OPUNC07G03980, OPUNC07G09440, OPUNC07G09450

Genes (7): OPUNC08G02330, OPUNC08G02340, OPUNC10G01430, OPUNC03G33900, OPUNC07G03980, OPUNC07G09440, OPUNC07G09450
